Organism: Petunia axillaris
Source: PlantRegMap
Method: promoter scan with the factor's binding motif, no further support

Genes with the motif in their promoter (1057):
Peaxi162Scf00408g00712, Peaxi162Scf00129g00821, Peaxi162Scf00209g00130, Peaxi162Scf00765g00313, Peaxi162Scf00019t00281, Peaxi162Scf00295g00033, Peaxi162Scf00362g00137, Peaxi162Scf00677g00013, Peaxi162Scf00457g00054, Peaxi162Scf00263g00004, Peaxi162Scf00240g01429, Peaxi162Scf00489g00024, Peaxi162Scf00973g00315, Peaxi162Scf01056g00030, Peaxi162Scf02119g00002, Peaxi162Scf00259g00009, Peaxi162Scf00038g00179, Peaxi162Scf00271g00832, Peaxi162Scf00685g00610, Peaxi162Scf00017g02823, Peaxi162Scf00795g00039, Peaxi162Scf00003g05391, Peaxi162Scf00172g00092, Peaxi162Scf00717g00001, Peaxi162Scf00003g04832,
Peaxi162Scf00066g00314, Peaxi162Scf00390g00538, Peaxi162Scf00025g00138, Peaxi162Scf00015g00942, Peaxi162Scf00160g00719, Peaxi162Scf00981g00215, Peaxi162Scf00021g00046, Peaxi162Scf00064g00099, Peaxi162Scf00007g00125, Peaxi162Scf00404g00061, Peaxi162Scf00402g00013, Peaxi162Scf00231g01017, Peaxi162Scf00069g02023, Peaxi162Scf01063g00221, Peaxi162Scf00500g00714, Peaxi162Scf00550g00553, Peaxi162Scf00128g00033, Peaxi162Scf00089g00334, Peaxi162Scf00011g00117, Peaxi162Scf00342g00011, Peaxi162Scf00651g00114, Peaxi162Scf00045g00729, Peaxi162Scf00581g00021, Peaxi162Scf00386g00110, Peaxi162Scf00051g00105,
Peaxi162Scf00618g00342, Peaxi162Scf01023g00009, Peaxi162Scf00049g02513, Peaxi162Scf00044g01217, Peaxi162Scf00481g00001, Peaxi162Scf00121g00414, Peaxi162Scf00243g00211, Peaxi162Scf00121g02434, Peaxi162Scf00760g00025, Peaxi162Scf00328g00117, Peaxi162Scf00088g00077, Peaxi162Scf00038g01239, Peaxi162Scf00328g00129, Peaxi162Scf00454g10013, Peaxi162Scf00452g00122, Peaxi162Scf00516g00215, Peaxi162Scf00570g00117, Peaxi162Scf00981g00020, Peaxi162Scf68011g00001, Peaxi162Scf00439g00092, Peaxi162Scf00325g00012, Peaxi162Scf00001g00026, Peaxi162Scf00037g00191, Peaxi162Scf01097g00313, Peaxi162Scf03294g00015,
Peaxi162Scf00837t00071, Peaxi162Scf00180g00216, Peaxi162Scf00073g01724, Peaxi162Scf00011g01628, Peaxi162Scf00166g00626, Peaxi162Scf00284g00819, Peaxi162Scf00263g00228, Peaxi162Scf00062g00716, Peaxi162Scf00365g00618, Peaxi162Scf00047g01034, Peaxi162Scf00038g02535, Peaxi162Scf00315g00041, Peaxi162Scf00919g00310, Peaxi162Scf00413t00081, Peaxi162Scf00141g01224, Peaxi162Scf00372g00722, Peaxi162Scf00016g00338, Peaxi162Scf01218g00005, Peaxi162Scf00384g00416, Peaxi162Scf00207g00942, Peaxi162Scf00689g00017, Peaxi162Scf00177g00417, Peaxi162Scf00066g00427, Peaxi162Scf00439g00084, Peaxi162Scf00713g00018,
Peaxi162Scf00074g01737, Peaxi162Scf00194g00934, Peaxi162Scf00336g00045, Peaxi162Scf00610g00011, Peaxi162Scf00086g00096, Peaxi162Scf00024g01820, Peaxi162Scf00272g00041, Peaxi162Scf00534g00211, Peaxi162Scf00884g00023, Peaxi162Scf00075g01928, Peaxi162Scf00089g01844, Peaxi162Scf00535g00738, Peaxi162Scf00627g00011, Peaxi162Scf00444g00439, Peaxi162Scf01168g00117, Peaxi162Scf00546g00118, Peaxi162Scf00083g01925, Peaxi162Scf00127g00015, Peaxi162Scf00534g00216, Peaxi162Scf00992g00007, Peaxi162Scf00353g00735, Peaxi162Scf00116g00163, Peaxi162Scf01393g00015, Peaxi162Scf00011g00413, Peaxi162Scf00016g00727,
Peaxi162Scf00028g00124, Peaxi162Scf00059g00919, Peaxi162Scf00003g01343, Peaxi162Scf00072g01015, Peaxi162Scf00553g00111, Peaxi162Scf00078g00121, Peaxi162Scf00329g00940, Peaxi162Scf00853g00008, Peaxi162Scf00166g00530, Peaxi162Scf00612g00038, Peaxi162Scf00047g01420, Peaxi162Scf00016g00034, Peaxi162Scf00490g00019, Peaxi162Scf00001g00572, Peaxi162Scf00175g00125, Peaxi162Scf00023g00418, Peaxi162Scf00544g01012, Peaxi162Scf00699g00650, Peaxi162Scf00235g00427, Peaxi162Scf00064g00135, Peaxi162Scf00175g00036, Peaxi162Scf00452g00210, Peaxi162Scf00027g00311, Peaxi162Scf00103g01310, Peaxi162Scf00019g01111,
Peaxi162Scf00130g00119, Peaxi162Scf00003g00306, Peaxi162Scf00254g00121, Peaxi162Scf00713g00619, Peaxi162Scf00095g00525, Peaxi162Scf00081g00089, Peaxi162Scf01560g00004, Peaxi162Scf00452g00848, Peaxi162Scf00154g00133, Peaxi162Scf00635g00714, Peaxi162Scf00110g00912, Peaxi162Scf01372g00048, Peaxi162Scf00119g00073, Peaxi162Scf00201g00330, Peaxi162Scf00109g00411, Peaxi162Scf00477g00010, Peaxi162Scf00021g00233, Peaxi162Scf00553g00627, Peaxi162Scf01159g00229, Peaxi162Scf01035g00113, Peaxi162Scf00179g00536, Peaxi162Scf00813g00002, Peaxi162Scf00091g00063, Peaxi162Scf00535g00220, Peaxi162Scf00153g00217,
Peaxi162Scf00853g00433, Peaxi162Scf00089g00242, Peaxi162Scf00938t00011, Peaxi162Scf00047g01312, Peaxi162Scf00016g02329, Peaxi162Scf00444g00008, Peaxi162Scf00595g00415, Peaxi162Scf00338g00218, Peaxi162Scf01011g00023, Peaxi162Scf00014g01720, Peaxi162Scf00367g00519, Peaxi162Scf00004g00237, Peaxi162Scf00038g00222, Peaxi162Scf01139g00005, Peaxi162Scf00299g00549, Peaxi162Scf01452g00006, Peaxi162Scf00064g01133, Peaxi162Scf00346g00315, Peaxi162Scf00146g00068, Peaxi162Scf00003g00069, Peaxi162Scf00222g00246, Peaxi162Scf00130g01015, Peaxi162Scf00081g01710, Peaxi162Scf00732g00044, Peaxi162Scf00089g01530,
Peaxi162Scf00535g00620, Peaxi162Scf00302g00069, Peaxi162Scf00647g00014, Peaxi162Scf00783g00217, Peaxi162Scf00341g00624, Peaxi162Scf00009g02527, Peaxi162Scf00417g01212, Peaxi162Scf00681g00438, Peaxi162Scf00098g01531, Peaxi162Scf00700g00729, Peaxi162Scf00641g00009, Peaxi162Scf00038g01624, Peaxi162Scf00061g00228, Peaxi162Scf00904g00217, Peaxi162Scf00116g00510, Peaxi162Scf00959g00126, Peaxi162Scf00016g00102, Peaxi162Scf00937g00334, Peaxi162Scf00207g01514, Peaxi162Scf00517g00062, Peaxi162Scf00347g00077, Peaxi162Scf00084g00314, Peaxi162Scf00804g00017, Peaxi162Scf00230g00029, Peaxi162Scf00006g01510,
Peaxi162Scf00745g00611, Peaxi162Scf00459g00124, Peaxi162Scf00803g00218, Peaxi162Scf00692g00414, Peaxi162Scf00067g01120, Peaxi162Scf00131g01514, Peaxi162Scf00329g00929, Peaxi162Scf00699g00636, Peaxi162Scf00074g00117, Peaxi162Scf00347g00821, Peaxi162Scf00027g02110, Peaxi162Scf00450g00320, Peaxi162Scf01826g00015, Peaxi162Scf00021g00047, Peaxi162Scf00007g00811, Peaxi162Scf00379g00065, Peaxi162Scf00128g00930, Peaxi162Scf00309g00812, Peaxi162Scf00619g00047, Peaxi162Scf00167g01120, Peaxi162Scf00626g00616, Peaxi162Scf00195g00123, Peaxi162Scf00405g01313, Peaxi162Scf00576g00122, Peaxi162Scf00355g00112,
Peaxi162Scf00318g00316, Peaxi162Scf00083g01117, Peaxi162Scf00469g00034, Peaxi162Scf00130g00520, Peaxi162Scf00262g00025, Peaxi162Scf00581g00039, Peaxi162Scf00408g00614, Peaxi162Scf00541g00633, Peaxi162Scf00367g00520, Peaxi162Scf00092g00336, Peaxi162Scf00158g00123, Peaxi162Scf00264g00320, Peaxi162Scf00062g01023, Peaxi162Scf00014g02412, Peaxi162Scf00361g00612, Peaxi162Scf00064g01426, Peaxi162Scf00038g00014, Peaxi162Scf00035g00031, Peaxi162Scf00329g00938, Peaxi162Scf00003g05361, Peaxi162Scf00201g00129, Peaxi162Scf00413g00053, Peaxi162Scf00019g03123, Peaxi162Scf00299g00546, Peaxi162Scf00739g00001,
Peaxi162Scf00119g00529, Peaxi162Scf00011g00138, Peaxi162Scf00085g01319, Peaxi162Scf00314g00744, Peaxi162Scf01347g00132, Peaxi162Scf00171g00094, Peaxi162Scf00450g00514, Peaxi162Scf00390g00821, Peaxi162Scf00235g00829, Peaxi162Scf00126g00811, Peaxi162Scf01392g00009, Peaxi162Scf00171g00619, Peaxi162Scf00139g01315, Peaxi162Scf00338g00522, Peaxi162Scf00134g00137, Peaxi162Scf00014g02326, Peaxi162Scf00770g00115, Peaxi162Scf00672g00516, Peaxi162Scf00012g01926, Peaxi162Scf00074g00136, Peaxi162Scf00286t00002, Peaxi162Scf00111g00027, Peaxi162Scf00362g00256, Peaxi162Scf00224g00216, Peaxi162Scf00065g01031,
Peaxi162Scf00089g01230, Peaxi162Scf01260g00117, Peaxi162Scf00082g10216, Peaxi162Scf00082g10217, Peaxi162Scf00450g00866, Peaxi162Scf00655g00330, Peaxi162Scf00011g00742, Peaxi162Scf03254g00010, Peaxi162Scf00160t00041, Peaxi162Scf00169g01812, Peaxi162Scf00004g00434, Peaxi162Scf00663g00320, Peaxi162Scf00071g00635, Peaxi162Scf00350g00058, Peaxi162Scf00253g00142, Peaxi162Scf00273g01120, Peaxi162Scf00128g01139, Peaxi162Scf00211g00232, Peaxi162Scf03393g00016, Peaxi162Scf00017g00319, Peaxi162Scf00105g00313, Peaxi162Scf00360g00314, Peaxi162Scf00384g00211, Peaxi162Scf00890g00113, Peaxi162Scf01336g00018,
Peaxi162Scf00136g00006, Peaxi162Scf00083g01924, Peaxi162Scf00013g00627, Peaxi162Scf01108g00012, Peaxi162Scf00045g01530, Peaxi162Scf00270g00824, Peaxi162Scf00740g00543, Peaxi162Scf00074g00363, Peaxi162Scf00048g00184, Peaxi162Scf00296g00116, Peaxi162Scf00920g00012, Peaxi162Scf00248g00212, Peaxi162Scf00798g00027, Peaxi162Scf00007g00429, Peaxi162Scf00241g00059, Peaxi162Scf00345g01028, Peaxi162Scf01097g00312, Peaxi162Scf00681g00022, Peaxi162Scf00359g00324, Peaxi162Scf00392g00125, Peaxi162Scf00017g03040, Peaxi162Scf00799g00516, Peaxi162Scf00611g00411, Peaxi162Scf00375g00035, Peaxi162Scf00252g00115,
Peaxi162Scf00194g00634, Peaxi162Scf01194g00014, Peaxi162Scf00003g00057, Peaxi162Scf00266g00081, Peaxi162Scf00017g00044, Peaxi162Scf00630g00001, Peaxi162Scf00015g02810, Peaxi162Scf00554g00924, Peaxi162Scf00286g00532, Peaxi162Scf00075g00185, Peaxi162Scf00196g01022, Peaxi162Scf00299g10118, Peaxi162Scf00668g00118, Peaxi162Scf00091g00516, Peaxi162Scf00378g00813, Peaxi162Scf00008g03113, Peaxi162Scf00164g00414, Peaxi162Scf00102g01644, Peaxi162Scf00643g00537, Peaxi162Scf00074t00131, Peaxi162Scf00257g00139, Peaxi162Scf00688g00427, Peaxi162Scf00064g00130, Peaxi162Scf00163g00009, Peaxi162Scf00673g00111,
Peaxi162Scf00038g01959, Peaxi162Scf00051g00316, Peaxi162Scf00058g00512, Peaxi162Scf00145g01311, Peaxi162Scf00011g00359, Peaxi162Scf00192g01612, Peaxi162Scf00287g01620, Peaxi162Scf00020g00731, Peaxi162Scf00050g02225, Peaxi162Scf00040g00123, Peaxi162Scf00781g00049, Peaxi162Scf00450g00126, Peaxi162Scf00886g00026, Peaxi162Scf00001g00054, Peaxi162Scf01010g00010, Peaxi162Scf00074g00092, Peaxi162Scf00652g00215, Peaxi162Scf01365g00028, Peaxi162Scf00002g02821, Peaxi162Scf00357g00114, Peaxi162Scf00373t00083, Peaxi162Scf00210g00153, Peaxi162Scf01061g00008, Peaxi162Scf00434g00066, Peaxi162Scf00239g00098,
Peaxi162Scf01092g00126, Peaxi162Scf00486g00096, Peaxi162Scf00365g00112, Peaxi162Scf12724g00012, Peaxi162Scf00016g00732, Peaxi162Scf00498g00525, Peaxi162Scf00818g00014, Peaxi162Scf00252g00221, Peaxi162Scf00751g00316, Peaxi162Scf00045g02027, Peaxi162Scf00188g01019, Peaxi162Scf00089g00635, Peaxi162Scf00673g00033, Peaxi162Scf00540g00127, Peaxi162Scf00938t00012, Peaxi162Scf00670g00341, Peaxi162Scf00118g00003, Peaxi162Scf00068g01814, Peaxi162Scf01284g00021, Peaxi162Scf00751g00066, Peaxi162Scf00776g00033, Peaxi162Scf00883g00019, Peaxi162Scf00438g00628, Peaxi162Scf00017g02211, Peaxi162Scf00068g02311,
Peaxi162Scf00061g01010, Peaxi162Scf00001g00606, Peaxi162Scf00222g00427, Peaxi162Scf00916g00135, Peaxi162Scf00025g02821, Peaxi162Scf00039g00429, Peaxi162Scf00451g00513, Peaxi162Scf00559g00213, Peaxi162Scf01967g00002, Peaxi162Scf00618t00071, Peaxi162Scf00021g01518, Peaxi162Scf00052g01813, Peaxi162Scf00207g01546, Peaxi162Scf00809t00021, Peaxi162Scf00397g00006, Peaxi162Scf00622t00001, Peaxi162Scf00064g00064, Peaxi162Scf00062g00921, Peaxi162Scf00183g00814, Peaxi162Scf00672g00047, Peaxi162Scf00406g00132, Peaxi162Scf00192g01619, Peaxi162Scf00205g00923, Peaxi162Scf00949g00112, Peaxi162Scf00128g00454,
Peaxi162Scf00015g00334, Peaxi162Scf00209g00021, Peaxi162Scf00092g00082, Peaxi162Scf00230g01011, Peaxi162Scf00107g02024, Peaxi162Scf00714g00617, Peaxi162Scf00393g00051, Peaxi162Scf00152g00734, Peaxi162Scf00058g02910, Peaxi162Scf00117g00055, Peaxi162Scf00154g00026, Peaxi162Scf00008g00438, Peaxi162Scf00975t00011, Peaxi162Scf00175g00320, Peaxi162Scf00209g00516, Peaxi162Scf00548g00536, Peaxi162Scf01093g00117, Peaxi162Scf00474g00221, Peaxi162Scf00348g00514, Peaxi162Scf00662g00021, Peaxi162Scf00244g00112, Peaxi162Scf00900g00016, Peaxi162Scf00588g00810, Peaxi162Scf00276g00133, Peaxi162Scf00141g00339,
Peaxi162Scf00129g01666, Peaxi162Scf00594g00311, Peaxi162Scf00981g00421, Peaxi162Scf00001g00429, Peaxi162Scf00390g00722, Peaxi162Scf00713g00044, Peaxi162Scf00212g00413, Peaxi162Scf00780g00012, Peaxi162Scf00073g00173, Peaxi162Scf00337g00817, Peaxi162Scf00088g00125, Peaxi162Scf00065g00099, Peaxi162Scf00825g00024, Peaxi162Scf00377g00210, Peaxi162Scf00316g00339, Peaxi162Scf00699g00521, Peaxi162Scf00164g00018, Peaxi162Scf00003g05358, Peaxi162Scf00013g00122, Peaxi162Scf00171g00427, Peaxi162Scf00228g00059, Peaxi162Scf00641g00318, Peaxi162Scf00072g00021, Peaxi162Scf01060g00139, Peaxi162Scf00089g01132,
Peaxi162Scf00126g10123, Peaxi162Scf00480g00073, Peaxi162Scf00010g00517, Peaxi162Scf00237g00149, Peaxi162Scf00331g00003, Peaxi162Scf00038g01322, Peaxi162Scf00842g00214, Peaxi162Scf00413g00088, Peaxi162Scf00238g00149, Peaxi162Scf00752g00054, Peaxi162Scf00325g00015, Peaxi162Scf00825g00122, Peaxi162Scf00017g00097, Peaxi162Scf00020g02131, Peaxi162Scf00982g00013, Peaxi162Scf00062g00201, Peaxi162Scf00002g01216, Peaxi162Scf00074g01135, Peaxi162Scf00378g00612, Peaxi162Scf00024g00327, Peaxi162Scf00219g00029, Peaxi162Scf00938t00013, Peaxi162Scf00207g01364, Peaxi162Scf00271g00133, Peaxi162Scf01243g00018,
Peaxi162Scf00012g02523, Peaxi162Scf01073g00116, Peaxi162Scf01415g00032, Peaxi162Scf00550g00549, Peaxi162Scf01622g00011, Peaxi162Scf00188g00134, Peaxi162Scf00057g00051, Peaxi162Scf01193g00009, Peaxi162Scf00201g00110, Peaxi162Scf00405g01323, Peaxi162Scf00006g02914, Peaxi162Scf00485g00052, Peaxi162Scf00103g00144, Peaxi162Scf00463g00127, Peaxi162Scf00114g00812, Peaxi162Scf00398g00717, Peaxi162Scf00235g00064, Peaxi162Scf00014g00091, Peaxi162Scf00007g02848, Peaxi162Scf00095g00413, Peaxi162Scf00064g00017, Peaxi162Scf00362g01152, Peaxi162Scf00108g00911, Peaxi162Scf00820g00042, Peaxi162Scf00160g00031,
Peaxi162Scf00912g00144, Peaxi162Scf00004g04520, Peaxi162Scf00845g00005, Peaxi162Scf00337g00625, Peaxi162Scf00038g00918, Peaxi162Scf00231g00251, Peaxi162Scf00071g00831, Peaxi162Scf00400g00314, Peaxi162Scf00640g00214, Peaxi162Scf00932g00010, Peaxi162Scf00661g00521, Peaxi162Scf00161g00018, Peaxi162Scf01069g10012, Peaxi162Scf00346g00069, Peaxi162Scf00047g00519, Peaxi162Scf00546g00007, Peaxi162Scf01424g00013, Peaxi162Scf01607g00116, Peaxi162Scf00274g00024, Peaxi162Scf00569g00315, Peaxi162Scf00177g01232, Peaxi162Scf01375g00012, Peaxi162Scf00157g00065, Peaxi162Scf00382g00217, Peaxi162Scf00456g00033,
Peaxi162Scf00067g02428, Peaxi162Scf00603g00514, Peaxi162Scf00016g02336, Peaxi162Scf00329g00213, Peaxi162Scf00991t00032, Peaxi162Scf00383g01013, Peaxi162Scf00541g00629, Peaxi162Scf00390g00125, Peaxi162Scf00469g00312, Peaxi162Scf00651g00634, Peaxi162Scf00704g00002, Peaxi162Scf00376g00130, Peaxi162Scf00251g00108, Peaxi162Scf00420g00847, Peaxi162Scf01157g00213, Peaxi162Scf00016g10154, Peaxi162Scf01371g00005, Peaxi162Scf00893g00005, Peaxi162Scf00231g00330, Peaxi162Scf00766g00210, Peaxi162Scf00211g00314, Peaxi162Scf00608g00319, Peaxi162Scf00151g00313, Peaxi162Scf00439g00091, Peaxi162Scf00527g00016,
Peaxi162Scf00010g00351, Peaxi162Scf00014g00412, Peaxi162Scf00189g00129, Peaxi162Scf00037g00924, Peaxi162Scf00232g00041, Peaxi162Scf00454g00012, Peaxi162Scf01346g00003, Peaxi162Scf01591g00005, Peaxi162Scf00249g00068, Peaxi162Scf00038g02335, Peaxi162Scf00094g00116, Peaxi162Scf00104g00071, Peaxi162Scf00164g00114, Peaxi162Scf00235g00321, Peaxi162Scf00589g00214, Peaxi162Scf00309g00013, Peaxi162Scf00052g00016, Peaxi162Scf00136g01912, Peaxi162Scf00916g00217, Peaxi162Scf00016g02127, Peaxi162Scf00135g01413, Peaxi162Scf00254g00215, Peaxi162Scf00165g01015, Peaxi162Scf00263g01019, Peaxi162Scf00463g00121,
Peaxi162Scf01343g00111, Peaxi162Scf01044g00232, Peaxi162Scf00469g00629, Peaxi162Scf00592g00464, Peaxi162Scf00066g00224, Peaxi162Scf00001t00001, Peaxi162Scf00465g00063, Peaxi162Scf00053g02216, Peaxi162Scf00456g00034, Peaxi162Scf00001g34002, Peaxi162Scf01064g00259, Peaxi162Scf00330g00710, Peaxi162Scf00226g00824, Peaxi162Scf00438g00624, Peaxi162Scf00814g00225, Peaxi162Scf00531g00327, Peaxi162Scf00064g00629, Peaxi162Scf00056g00014, Peaxi162Scf00535g00222, Peaxi162Scf00314g00627, Peaxi162Scf00182g00009, Peaxi162Scf00284g00230, Peaxi162Scf00012g00206, Peaxi162Scf00786g00324, Peaxi162Scf00066g01134,
Peaxi162Scf00845g00023, Peaxi162Scf00057g02525, Peaxi162Scf00309g00623, Peaxi162Scf00128g01713, Peaxi162Scf00929g00412, Peaxi162Scf00483g00315, Peaxi162Scf00854g00110, Peaxi162Scf00258g00923, Peaxi162Scf00845g00224, Peaxi162Scf00132g00911, Peaxi162Scf00854g00031, Peaxi162Scf00048g00166, Peaxi162Scf00140g01133, Peaxi162Scf00028g00419, Peaxi162Scf00311g01420, Peaxi162Scf00194g00519, Peaxi162Scf00254g00421, Peaxi162Scf00067g00252, Peaxi162Scf00081g00176, Peaxi162Scf00205g00924, Peaxi162Scf00565g00015, Peaxi162Scf00045g02114, Peaxi162Scf00001g10213, Peaxi162Scf00307g01422, Peaxi162Scf01329g00020,
Peaxi162Scf00167g01217, Peaxi162Scf00070g00122, Peaxi162Scf00003g00489, Peaxi162Scf00249g00062, Peaxi162Scf00368g00024, Peaxi162Scf00643g00645, Peaxi162Scf00175g00431, Peaxi162Scf01164g00128, Peaxi162Scf00236g00013, Peaxi162Scf01569g00002, Peaxi162Scf00106g00018, Peaxi162Scf00357g00013, Peaxi162Scf00442g00029, Peaxi162Scf00604g00018, Peaxi162Scf00439g00063, Peaxi162Scf00198g00124, Peaxi162Scf00102g00925, Peaxi162Scf00447g00074, Peaxi162Scf00926g00514, Peaxi162Scf00548g00510, Peaxi162Scf00431g00076, Peaxi162Scf00106g00063, Peaxi162Scf00238g00131, Peaxi162Scf00003g03239, Peaxi162Scf00638g00419,
Peaxi162Scf00258g00821, Peaxi162Scf00002g00359, Peaxi162Scf00699g00520, Peaxi162Scf00165g01519, Peaxi162Scf00618g00632, Peaxi162Scf00822g00007, Peaxi162Scf00246g01115, Peaxi162Scf00964g00153, Peaxi162Scf00006g00507, Peaxi162Scf00037g00925, Peaxi162Scf00921g00134, Peaxi162Scf00928g00025, Peaxi162Scf00037g01715, Peaxi162Scf00440g00111, Peaxi162Scf00314g00437, Peaxi162Scf00065g00323, Peaxi162Scf00135g00213, Peaxi162Scf00045g00722, Peaxi162Scf00092g01013, Peaxi162Scf00137g01812, Peaxi162Scf00692g00062, Peaxi162Scf00395g00118, Peaxi162Scf00362g11100, Peaxi162Scf00057g00024, Peaxi162Scf01010g00217,
Peaxi162Scf00325g00004, Peaxi162Scf00045g00024, Peaxi162Scf00472g00414, Peaxi162Scf00041g01737, Peaxi162Scf00016g00829, Peaxi162Scf01149g00113, Peaxi162Scf00825g00236, Peaxi162Scf00450g00127, Peaxi162Scf00049g02410, Peaxi162Scf00554g00067, Peaxi162Scf00689g00016, Peaxi162Scf00048g01726, Peaxi162Scf00006g04218, Peaxi162Scf00208g00173, Peaxi162Scf00145g00117, Peaxi162Scf00025g02322, Peaxi162Scf00195g00099, Peaxi162Scf00083g00204, Peaxi162Scf00618g00629, Peaxi162Scf00432g00043, Peaxi162Scf03039g00003, Peaxi162Scf00122g00723, Peaxi162Scf00074g00056, Peaxi162Scf01077g00001, Peaxi162Scf00126g01325,
Peaxi162Scf00020g00025, Peaxi162Scf01825g00002, Peaxi162Scf00198g00136, Peaxi162Scf00880g00321, Peaxi162Scf00611g00017, Peaxi162Scf00517g00314, Peaxi162Scf00001t00491, Peaxi162Scf01265g00123, Peaxi162Scf00004g02916, Peaxi162Scf00913g00110, Peaxi162Scf00102g01431, Peaxi162Scf00382g00824, Peaxi162Scf00476g00039, Peaxi162Scf01055g00214, Peaxi162Scf00047g01818, Peaxi162Scf01071g00011, Peaxi162Scf00001g00402, Peaxi162Scf00282g00336, Peaxi162Scf00139g00825, Peaxi162Scf00062g00064, Peaxi162Scf00074g00636, Peaxi162Scf00017g00613, Peaxi162Scf00186g01312, Peaxi162Scf00003g03510, Peaxi162Scf00649t00022,
Peaxi162Scf00136g01213, Peaxi162Scf00076g00920, Peaxi162Scf00207g01537, Peaxi162Scf00031g01614, Peaxi162Scf00066g00212, Peaxi162Scf00071g00088, Peaxi162Scf00894g00027, Peaxi162Scf00146g01211, Peaxi162Scf00615g00004, Peaxi162Scf00620g00814, Peaxi162Scf00027g00132, Peaxi162Scf00074g01028, Peaxi162Scf00696g00024, Peaxi162Scf00104g01210, Peaxi162Scf00087g00012, Peaxi162Scf00008g03911, Peaxi162Scf00776g00027, Peaxi162Scf00066g00134, Peaxi162Scf00251g01217, Peaxi162Scf01013g00008, Peaxi162Scf00450g00858, Peaxi162Scf00015g00410, Peaxi162Scf00309g00333, Peaxi162Scf00067g00193, Peaxi162Scf00972g00036,
Peaxi162Scf00037g00237, Peaxi162Scf00609g00622, Peaxi162Scf00158g00232, Peaxi162Scf00227g00718, Peaxi162Scf00681g00229, Peaxi162Scf00382g00219, Peaxi162Scf00445g00068, Peaxi162Scf01066g00015, Peaxi162Scf00560g00019, Peaxi162Scf00627g00001, Peaxi162Scf00296g00721, Peaxi162Scf01058g00153, Peaxi162Scf00171g00106, Peaxi162Scf00413g00118, Peaxi162Scf00177g00512, Peaxi162Scf00194g00220, Peaxi162Scf00321g00041, Peaxi162Scf01312g00019, Peaxi162Scf00119g00016, Peaxi162Scf00091g00621, Peaxi162Scf00259g00710, Peaxi162Scf00499g00067, Peaxi162Scf00003g02333, Peaxi162Scf00274g00351, Peaxi162Scf00045g02430,
Peaxi162Scf00499g00610, Peaxi162Scf00101g01522, Peaxi162Scf01141g00035, Peaxi162Scf01026g00243, Peaxi162Scf00259g00104, Peaxi162Scf00398g00057, Peaxi162Scf00897g00015, Peaxi162Scf00014g01418, Peaxi162Scf00189g00920, Peaxi162Scf00069g01212, Peaxi162Scf00015g01033, Peaxi162Scf00015g02410, Peaxi162Scf00173g00511, Peaxi162Scf00126g00418, Peaxi162Scf00399g00810, Peaxi162Scf01416g00015, Peaxi162Scf00108g01317, Peaxi162Scf00603g00007, Peaxi162Scf00255g00049, Peaxi162Scf00224g00612, Peaxi162Scf00897g00210, Peaxi162Scf00752g00069, Peaxi162Scf00288g00096, Peaxi162Scf00267g00138, Peaxi162Scf00025g01319,
Peaxi162Scf00016g00211, Peaxi162Scf00225g00143, Peaxi162Scf01342g00005, Peaxi162Scf00964g00003, Peaxi162Scf00020g00814, Peaxi162Scf00275g00215, Peaxi162Scf00618g00019, Peaxi162Scf00062g00138, Peaxi162Scf00105g00010, Peaxi162Scf00079g00194, Peaxi162Scf00496g00075, Peaxi162Scf00102g01140, Peaxi162Scf00549g00433, Peaxi162Scf00015g00145, Peaxi162Scf00039g00093, Peaxi162Scf00763g00428, Peaxi162Scf00810g00008, Peaxi162Scf00205g00919, Peaxi162Scf00175g00101, Peaxi162Scf00981g00024, Peaxi162Scf00360g00124, Peaxi162Scf00342g00025, Peaxi162Scf00258g00724, Peaxi162Scf00102g01646, Peaxi162Scf00419g00024,
Peaxi162Scf00048g00171, Peaxi162Scf01248g00421, Peaxi162Scf00082g00223, Peaxi162Scf00620g00121, Peaxi162Scf00744g00019, Peaxi162Scf00092g01019, Peaxi162Scf01111g00113, Peaxi162Scf00056g00123, Peaxi162Scf03445g00003, Peaxi162Scf00498g00721, Peaxi162Scf00151g00610, Peaxi162Scf01038g00146, Peaxi162Scf00931g00022, Peaxi162Scf00337g00623, Peaxi162Scf00623g00523, Peaxi162Scf00377g00018, Peaxi162Scf00097g00108, Peaxi162Scf01051g00141, Peaxi162Scf00580g00419, Peaxi162Scf00095g00061, Peaxi162Scf01035g00011, Peaxi162Scf00292g00051, Peaxi162Scf01039g00019, Peaxi162Scf01016g00111, Peaxi162Scf00316g00327,
Peaxi162Scf00021g01312, Peaxi162Scf00017g02238, Peaxi162Scf00071g00134, Peaxi162Scf00384g00421, Peaxi162Scf00362g00643, Peaxi162Scf00660g00120, Peaxi162Scf01013g00123, Peaxi162Scf00564g00517, Peaxi162Scf00008g00911, Peaxi162Scf00045g00131, Peaxi162Scf00318g00323, Peaxi162Scf00365g00413, Peaxi162Scf00177g00065, Peaxi162Scf00711g00410, Peaxi162Scf00481g00052, Peaxi162Scf00146g00517, Peaxi162Scf00993g00338, Peaxi162Scf00009g01813, Peaxi162Scf00918g00026, Peaxi162Scf00168g00312, Peaxi162Scf00284g00135, Peaxi162Scf00684g00122, Peaxi162Scf00173g00520, Peaxi162Scf00102g00927, Peaxi162Scf00474g00715,
Peaxi162Scf00049g02514, Peaxi162Scf00635g00922, Peaxi162Scf00516g00645, Peaxi162Scf00679g00411, Peaxi162Scf00875g00037, Peaxi162Scf00860g00047, Peaxi162Scf00019g00231, Peaxi162Scf00608g00058, Peaxi162Scf00563g00316, Peaxi162Scf00045g02238, Peaxi162Scf01890g00025, Peaxi162Scf00039g00141, Peaxi162Scf00515g00425, Peaxi162Scf00006g00433, Peaxi162Scf01073g00115, Peaxi162Scf00809t00022, Peaxi162Scf00818g00218, Peaxi162Scf01089g10011, Peaxi162Scf00452g00232, Peaxi162Scf00692g00415, Peaxi162Scf00066g00164, Peaxi162Scf00871g00029, Peaxi162Scf00130g00930, Peaxi162Scf00016g00832, Peaxi162Scf00086g00196,
Peaxi162Scf00533g00611, Peaxi162Scf00107g02025, Peaxi162Scf00268g01431, Peaxi162Scf00424g00069, Peaxi162Scf00476g00613, Peaxi162Scf01558g00012, Peaxi162Scf00160g00069, Peaxi162Scf00993g00025, Peaxi162Scf00066g01127, Peaxi162Scf00558g00316, Peaxi162Scf00013g01231, Peaxi162Scf00192g01617, Peaxi162Scf00779g00211, Peaxi162Scf00011g01123, Peaxi162Scf00032g00152, Peaxi162Scf00062g00137, Peaxi162Scf00017g02228, Peaxi162Scf00282g00338, Peaxi162Scf00122g02215, Peaxi162Scf00328g00022, Peaxi162Scf01161g00322, Peaxi162Scf00842g00216, Peaxi162Scf00128g00443, Peaxi162Scf01425t00011, Peaxi162Scf01127g00030,
Peaxi162Scf01204g00126, Peaxi162Scf00739g00321, Peaxi162Scf01302g00032, Peaxi162Scf00420g00339, Peaxi162Scf01028g00001, Peaxi162Scf00055g00057, Peaxi162Scf00086g01511, Peaxi162Scf00074g01735, Peaxi162Scf00900g00110, Peaxi162Scf00496g00005, Peaxi162Scf00566g00218, Peaxi162Scf00017g03286, Peaxi162Scf00015g00135, Peaxi162Scf00089g00515, Peaxi162Scf00783g00018, Peaxi162Scf00625g00037, Peaxi162Scf00324g00322, Peaxi162Scf00922g00319, Peaxi162Scf00286t00001, Peaxi162Scf00399g00519, Peaxi162Scf00647g00521, Peaxi162Scf00224g00218, Peaxi162Scf00020g00194, Peaxi162Scf00282g00128, Peaxi162Scf00015g01215,
Peaxi162Scf00331g00033, Peaxi162Scf00016g02417, Peaxi162Scf00146g01316, Peaxi162Scf00896g00114, Peaxi162Scf00700g00142, Peaxi162Scf00128g00124, Peaxi162Scf01030g00013, Peaxi162Scf00021g00238, Peaxi162Scf00119g00710, Peaxi162Scf00051g00515, Peaxi162Scf00001g04232, Peaxi162Scf01064g00027, Peaxi162Scf00465g00011, Peaxi162Scf00535g00733, Peaxi162Scf00915g00122, Peaxi162Scf00011g00126, Peaxi162Scf01009g00222, Peaxi162Scf02614g00004, Peaxi162Scf00019g00033, Peaxi162Scf00003g00373, Peaxi162Scf00029g00007, Peaxi162Scf00870g00003, Peaxi162Scf00111g01475, Peaxi162Scf00398g00018, Peaxi162Scf01315g00114,
Peaxi162Scf00186g01010, Peaxi162Scf00062g00930, Peaxi162Scf00683g10026, Peaxi162Scf00056g00316, Peaxi162Scf00347g00088, Peaxi162Scf00367g00092, Peaxi162Scf01550g00016, Peaxi162Scf00111g00823, Peaxi162Scf00013g00098, Peaxi162Scf00120g00721, Peaxi162Scf00050g00628, Peaxi162Scf00090g02114, Peaxi162Scf00780g00014, Peaxi162Scf01650g00050, Peaxi162Scf00270g00417, Peaxi162Scf00305g01119, Peaxi162Scf00011g00188, Peaxi162Scf00056g00015, Peaxi162Scf00397g00517, Peaxi162Scf00268g00069, Peaxi162Scf01028g00002, Peaxi162Scf00006g00211, Peaxi162Scf00015g02216, Peaxi162Scf00197g00037, Peaxi162Scf00481g00330,
Peaxi162Scf00218g00013, Peaxi162Scf00959g00414, Peaxi162Scf01029g00016, Peaxi162Scf00549g00315, Peaxi162Scf00049g01010, Peaxi162Scf00069g00161, Peaxi162Scf00036g00710

Regulon: Peaxi162Scf00484g00001 targets
